Pathway: Styrene degradation - Salipiger abyssi
KEGG pathway paby00643
Organism: Salipiger abyssi (Prokaryotes > Bacteria > Alphaproteobacteria > Salipiger)
The steps and any description are KEGG's general ones. This genome's genes are matched to them by orthology.
Class: Metabolism > Xenobiotics biodegradation and metabolism

## Reactions
4-Maleylacetoacetate <=> 4-Fumarylacetoacetate (R03181, EC 5.2.1.2). Catalysed by maleylacetoacetate isomerase: Ga0080574_TMP3106.
Acrylamide => Acrylic acid. Acrylic acid + Ammonia <=> Acrylamide + H2O (R05551, EC 3.5.1.4). Catalysed by amidase: Ga0080574_TMP1131, Ga0080574_TMP139, Ga0080574_TMP87.
2-Phenylacetamide => Phenylacetic acid. 2-Phenylacetamide + H2O <=> Phenylacetic acid + Ammonia (R02540, EC 3.5.1.4). Catalysed by amidase: Ga0080574_TMP1131, Ga0080574_TMP139, Ga0080574_TMP87.
